One subsystem of 1206720.4 (emmamglass/ProbioticsAndWomensHealth), a genome-scale metabolic model of Nocardia aobensis NBRC 100429: 5 reactions and 18 genes.
The model file names no subsystems; reactions are grouped by the subsystem or pathway that their identifiers have in BiGG, VMH, KEGG or MetaCyc, so a group may be only a fragment of its pathway.
The model names genes by KEGG entries, such as amd:AMED_4225. These are probably homologs, not this organism's own genes.

1. Acrylamidase, EC 3.5.1.4
   Acrylamide + H2O -> Acrylate + NH3  (cytosol)
   Genes: amd:AMED_4225 or lagg:B0E33_10030 or nod:FOH10_15260 or rhod:AOT96_05015 or nno:NONO_c04200 or nah:F5544_23180 or nah:F5544_36215

2. rxn03799, EC 2.8.3.12
   Acetyl-CoA + Acrylate <-> Acetate + Acrylyl-CoA  (cytosol)
   Genes: nno:NONO_c05240 or sini:GT972_08450

3. rxn03704, EC 1.13.11.2
   3-Vinylcatechol + O2 -> H+ + 2-Hydroxy-6-oxoocta-2,4,7-trienoate  (cytosol)
   Genes: svc:STVA_42970 or ntp:CRH09_07875 or reu:Reut_B5807 or des:DSOUD_3121

4. 2-Hydroxy-6-oxoocta-2,4,7-trienoate formylhydrolase, EC 3.7.1.9
   2-Hydroxy-6-oxoocta-2,4,7-trienoate + H2O -> H+ + Acrylate + Oxopent-4-enoate  (cytosol)
   Genes: pat:Patl_0074 or paga:PAGA_a1999 or pnp:IJ22_06980 or mhas:MHAS_04027

5. NIT2 (NITRILASE 2), EC 3.5.5.1
   NH3 + PACT -> Benzyl cyanide + 2 H2O + H+  (cytosol)
   Genes: mhyd:GTQ55_10295

Genes: amd:AMED_4225, lagg:B0E33_10030, nod:FOH10_15260, rhod:AOT96_05015, nno:NONO_c04200, nah:F5544_23180, nah:F5544_36215, pat:Patl_0074, paga:PAGA_a1999, pnp:IJ22_06980, mhas:MHAS_04027, nno:NONO_c05240, sini:GT972_08450, svc:STVA_42970, ntp:CRH09_07875, reu:Reut_B5807, des:DSOUD_3121, mhyd:GTQ55_10295

Subsystem: Styrene degradation